Organism: Cadophora malorum. Proteins placed by automatic annotation (unreviewed entries).

Member: very-long-chain (3R)-3-hydroxyacyl-CoA dehydratase (EC 4.2.1.134). Genes: IFR04_001790 (A0A8H7WHP2), IFR04_000507 (A0A8H8BWJ1)
  a very-long-chain (3R)-3-hydroxyacyl-CoA = a very-long-chain (2E)-enoyl-CoA + H2O [RHEA:45812]
Member: very-long-chain 3-oxoacyl-CoA reductase (EC 1.1.1.330). Genes: IFR04_003932 (A0A8H7WDN4)
  a very-long-chain (3R)-3-hydroxyacyl-CoA + NADP(+) = a very-long-chain 3-oxoacyl-CoA + NADPH + H(+) [RHEA:48680]

Pathway: fatty acid biosynthesis (lipid metabolism) in Cadophora malorum.
